Organism: Trichococcus shcherbakoviae subsp. psychrophilus. Proteins placed by automatic annotation (unreviewed entries).

Member: beta-ketoacyl-[acyl-carrier-protein] synthase III (EC 2.3.1.180). Genes: fabH (FHK04_05275, A0A5C5E8P3)
  malonyl-[ACP] + acetyl-CoA + H(+) = 3-oxobutanoyl-[ACP] + CO2 + CoA [RHEA:12080]
Member: 3-oxoacyl-[acyl-carrier-protein] reductase (EC 1.1.1.100). Genes: fabG (FHK04_05295, A0A5C5E9M5)
  a (3R)-hydroxyacyl-[ACP] + NADP(+) = a 3-oxoacyl-[ACP] + NADPH + H(+) [RHEA:17397]
Member: beta-ketoacyl-[acyl-carrier-protein] synthase I (EC 2.3.1.41); beta-ketoacyl-[acyl-carrier-protein] synthase II (EC 2.3.1.179). Genes: fabF (FHK04_05300, A0A5C5E8R8)
  a fatty acyl-[ACP] + malonyl-[ACP] + H(+) = a 3-oxoacyl-[ACP] + holo-[ACP] + CO2 [RHEA:22836]
  (9Z)-hexadecenoyl-[ACP] + malonyl-[ACP] + H(+) = 3-oxo-(11Z)-octadecenoyl-[ACP] + holo-[ACP] + CO2 [RHEA:55040]
Other members. Genes: accB (FHK04_05305, A0A5C5E6U9), acpP (FHK04_05280, A0A5C5E7E6), acpP (FHK04_07010, A0A5C5E8H9)

Pathway: fatty acid biosynthesis (lipid metabolism) in Trichococcus shcherbakoviae subsp. psychrophilus.
